Regulon: LOC103871786 targets (part 2 of 2)
Species: Brassica rapa
Database: PlantRegMap

Genes with the motif in their promoter, continued:
LOC103852757 LOC103852849 LOC103852872 LOC103852949 LOC103852957 LOC103853031 LOC103853052 LOC103853072 LOC103853074 LOC103853087 LOC103853098 LOC103853112 LOC103853143 LOC103853150 LOC103853168 LOC103853189 LOC103853205 LOC103853211 LOC103853330 LOC103853338 LOC103853341 LOC103853379 LOC103853429 LOC103853432 LOC103853452
LOC103853547 LOC103853551 LOC103853571 LOC103853697 LOC103853704 LOC103853707 LOC103853709 LOC103853726 LOC103853742 LOC103853754 LOC103853763 LOC103853778 LOC103853795 LOC103853796 LOC103853806 LOC103853830 LOC103853839 LOC103854026 LOC103854067 LOC103854076 LOC103854130 LOC103854159 LOC103854161 LOC103854220 LOC103854241
LOC103854252 LOC103854270 LOC103854271 LOC103854283 LOC103854295 LOC103854382 LOC103854387 LOC103854391 LOC103854429 LOC103854444 LOC103854445 LOC103854480 LOC103854532 LOC103854533 LOC103854538 LOC103854551 LOC103854553 LOC103854562 LOC103854618 LOC103854643 LOC103854644 LOC103854654 LOC103854743 LOC103854754 LOC103854768
LOC103854861 LOC103854867 LOC103854925 LOC103854963 LOC103854975 LOC103855012 LOC103855058 LOC103855059 LOC103855065 LOC103855071 LOC103855100 LOC103855123 LOC103855124 LOC103855151 LOC103855154 LOC103855183 LOC103855232 LOC103855233 LOC103855253 LOC103855260 LOC103855280 LOC103855282 LOC103855298 LOC103855351 LOC103855394
LOC103855421 LOC103855431 LOC103855435 LOC103855455 LOC103855458 LOC103855477 LOC103855498 LOC103855561 LOC103855574 LOC103855584 LOC103855586 LOC103855607 LOC103855623 LOC103855634 LOC103855646 LOC103855647 LOC103855649 LOC103855671 LOC103855672 LOC103855687 LOC103855696 LOC103855730 LOC103855742 LOC103855745 LOC103855753
LOC103855755 LOC103855759 LOC103855776 LOC103855804 LOC103855807 LOC103855813 LOC103855829 LOC103855880 LOC103855882 LOC103855884 LOC103855889 LOC103855899 LOC103855900 LOC103855915 LOC103855916 LOC103855944 LOC103855988 LOC103855999 LOC103856028 LOC103856037 LOC103856078 LOC103856079 LOC103856089 LOC103856091 LOC103856099
LOC103856136 LOC103856184 LOC103856194 LOC103856204 LOC103856213 LOC103856215 LOC103856224 LOC103856226 LOC103856230 LOC103856270 LOC103856301 LOC103856302 LOC103856305 LOC103856333 LOC103856349 LOC103856366 LOC103856368 LOC103856385 LOC103856401 LOC103856425 LOC103856426 LOC103856479 LOC103856486 LOC103856538 LOC103856543
LOC103856545 LOC103856554 LOC103856646 LOC103856681 LOC103856714 LOC103856725 LOC103856733 LOC103856740 LOC103856744 LOC103856759 LOC103856779 LOC103856792 LOC103856795 LOC103856809 LOC103856831 LOC103856894 LOC103856895 LOC103856918 LOC103856922 LOC103856923 LOC103856956 LOC103856957 LOC103856961 LOC103856964 LOC103856971
LOC103857002 LOC103857016 LOC103857020 LOC103857078 LOC103857088 LOC103857116 LOC103857129 LOC103857139 LOC103857140 LOC103857148 LOC103857165 LOC103857200 LOC103857201 LOC103857209 LOC103857257 LOC103857258 LOC103857274 LOC103857276 LOC103857304 LOC103857339 LOC103857350 LOC103857365 LOC103857400 LOC103857437 LOC103857448
LOC103857465 LOC103857467 LOC103857518 LOC103857572 LOC103857599 LOC103857608 LOC103857646 LOC103857678 LOC103857699 LOC103857718 LOC103857732 LOC103857742 LOC103857756 LOC103857757 LOC103857785 LOC103857798 LOC103857810 LOC103857813 LOC103857815 LOC103857825 LOC103857844 LOC103857877 LOC103857883 LOC103857886 LOC103857934
LOC103857957 LOC103858056 LOC103858135 LOC103858136 LOC103858160 LOC103858166 LOC103858285 LOC103858378 LOC103858395 LOC103858396 LOC103858410 LOC103858434 LOC103858487 LOC103858505 LOC103858549 LOC103858550 LOC103858580 LOC103858598 LOC103858617 LOC103858621 LOC103858636 LOC103858650 LOC103858684 LOC103858699 LOC103858746
LOC103858785 LOC103858829 LOC103858832 LOC103858881 LOC103858884 LOC103858904 LOC103858905 LOC103858941 LOC103858948 LOC103858988 LOC103859045 LOC103859080 LOC103859086 LOC103859095 LOC103859099 LOC103859101 LOC103859118 LOC103859148 LOC103859149 LOC103859190 LOC103859196 LOC103859208 LOC103859222 LOC103859239 LOC103859286
LOC103859291 LOC103859373 LOC103859386 LOC103859388 LOC103859423 LOC103859426 LOC103859430 LOC103859434 LOC103859435 LOC103859491 LOC103859542 LOC103859570 LOC103859581 LOC103859586 LOC103859631 LOC103859641 LOC103859642 LOC103859644 LOC103859650 LOC103859653 LOC103859664 LOC103859690 LOC103859773 LOC103859775 LOC103859785
LOC103859792 LOC103859814 LOC103859846 LOC103859880 LOC103859882 LOC103859901 LOC103859923 LOC103859951 LOC103860013 LOC103860076 LOC103860159 LOC103860172 LOC103860174 LOC103860200 LOC103860284 LOC103860297 LOC103860298 LOC103860307 LOC103860309 LOC103860313 LOC103860382 LOC103860435 LOC103860465 LOC103860469 LOC103860535
LOC103860553 LOC103860555 LOC103860567 LOC103860604 LOC103860642 LOC103860643 LOC103860667 LOC103860709 LOC103860732 LOC103860735 LOC103860779 LOC103860780 LOC103860782 LOC103860854 LOC103860856 LOC103860868 LOC103860885 LOC103860921 LOC103860923 LOC103860926 LOC103860932 LOC103860937 LOC103860939 LOC103860962 LOC103860968
LOC103860978 LOC103861043 LOC103861051 LOC103861076 LOC103861082 LOC103861091 LOC103861109 LOC103861135 LOC103861269 LOC103861311 LOC103861323 LOC103861341 LOC103861346 LOC103861355 LOC103861365 LOC103861366 LOC103861400 LOC103861410 LOC103861516 LOC103861534 LOC103861541 LOC103861552 LOC103861554 LOC103861555 LOC103861564
LOC103861567 LOC103861573 LOC103861574 LOC103861600 LOC103861616 LOC103861617 LOC103861651 LOC103861652 LOC103861663 LOC103861678 LOC103861754 LOC103861755 LOC103861764 LOC103861768 LOC103861769 LOC103861781 LOC103861816 LOC103861819 LOC103861837 LOC103861846 LOC103861859 LOC103861864 LOC103861876 LOC103861896 LOC103861904
LOC103861923 LOC103861927 LOC103862008 LOC103862016 LOC103862019 LOC103862041 LOC103862044 LOC103862055 LOC103862061 LOC103862086 LOC103862121 LOC103862166 LOC103862171 LOC103862185 LOC103862189 LOC103862213 LOC103862221 LOC103862266 LOC103862282 LOC103862298 LOC103862334 LOC103862337 LOC103862341 LOC103862344 LOC103862350
LOC103862365 LOC103862436 LOC103862463 LOC103862487 LOC103862489 LOC103862493 LOC103862496 LOC103862508 LOC103862517 LOC103862672 LOC103862688 LOC103862695 LOC103862766 LOC103862778 LOC103862788 LOC103862789 LOC103862872 LOC103862902 LOC103862930 LOC103862966 LOC103862979 LOC103862983 LOC103862991 LOC103863001 LOC103863088
LOC103863089 LOC103863107 LOC103863108 LOC103863119 LOC103863141 LOC103863183 LOC103863228 LOC103863244 LOC103863331 LOC103863349 LOC103863375 LOC103863384 LOC103863393 LOC103863397 LOC103863404 LOC103863414 LOC103863415 LOC103863416 LOC103863418 LOC103863419 LOC103863453 LOC103863455 LOC103863472 LOC103863491 LOC103863507
LOC103863508 LOC103863513 LOC103863515 LOC103863555 LOC103863580 LOC103863586 LOC103863625 LOC103863639 LOC103863707 LOC103863746 LOC103863779 LOC103863780 LOC103863782 LOC103863801 LOC103863822 LOC103863856 LOC103863870 LOC103863914 LOC103863928 LOC103863951 LOC103864053 LOC103864121 LOC103864125 LOC103864135 LOC103864215
LOC103864291 LOC103864292 LOC103864321 LOC103864328 LOC103864419 LOC103864463 LOC103864471 LOC103864480 LOC103864494 LOC103864580 LOC103864602 LOC103864698 LOC103864707 LOC103864716 LOC103864777 LOC103864844 LOC103864866 LOC103864919 LOC103864921 LOC103864959 LOC103864960 LOC103864974 LOC103864977 LOC103864981 LOC103865047
LOC103865049 LOC103865096 LOC103865105 LOC103865153 LOC103865170 LOC103865179 LOC103865214 LOC103865215 LOC103865245 LOC103865264 LOC103865267 LOC103865317 LOC103865319 LOC103865348 LOC103865356 LOC103865364 LOC103865377 LOC103865421 LOC103865427 LOC103865460 LOC103865464 LOC103865527 LOC103865529 LOC103865540 LOC103865566
LOC103865626 LOC103865628 LOC103865687 LOC103865688 LOC103865701 LOC103865709 LOC103865712 LOC103865722 LOC103865723 LOC103865754 LOC103865774 LOC103865795 LOC103865805 LOC103865808 LOC103865832 LOC103865833 LOC103865869 LOC103865897 LOC103865932 LOC103865987 LOC103866034 LOC103866047 LOC103866048 LOC103866093 LOC103866094
LOC103866153 LOC103866176 LOC103866185 LOC103866230 LOC103866231 LOC103866235 LOC103866302 LOC103866313 LOC103866346 LOC103866347 LOC103866360 LOC103866366 LOC103866378 LOC103866380 LOC103866409 LOC103866411 LOC103866427 LOC103866448 LOC103866477 LOC103866481 LOC103866498 LOC103866506 LOC103866518 LOC103866544 LOC103866573
LOC103866619 LOC103866667 LOC103866679 LOC103866695 LOC103866705 LOC103866775 LOC103866817 LOC103866844 LOC103866862 LOC103866876 LOC103866887 LOC103866893 LOC103866898 LOC103866903 LOC103866916 LOC103866920 LOC103866926 LOC103866930 LOC103866931 LOC103866932 LOC103866952 LOC103866972 LOC103867016 LOC103867038 LOC103867039
LOC103867049 LOC103867051 LOC103867056 LOC103867068 LOC103867087 LOC103867089 LOC103867092 LOC103867094 LOC103867110 LOC103867121 LOC103867140 LOC103867142 LOC103867144 LOC103867158 LOC103867187 LOC103867196 LOC103867318 LOC103867377 LOC103867400 LOC103867431 LOC103867442 LOC103867472 LOC103867480 LOC103867483 LOC103867517
LOC103867518 LOC103867569 LOC103867571 LOC103867608 LOC103867683 LOC103867684 LOC103867740 LOC103867779 LOC103867904 LOC103867933 LOC103867955 LOC103867964 LOC103868013 LOC103868018 LOC103868025 LOC103868027 LOC103868057 LOC103868066 LOC103868122 LOC103868123 LOC103868128 LOC103868192 LOC103868194 LOC103868210 LOC103868283
LOC103868332 LOC103868363 LOC103868373 LOC103868379 LOC103868387 LOC103868419 LOC103868426 LOC103868452 LOC103868498 LOC103868499 LOC103868501 LOC103868522 LOC103868544 LOC103868563 LOC103868569 LOC103868648 LOC103868693 LOC103868708 LOC103868712 LOC103868720 LOC103868781 LOC103868798 LOC103868841 LOC103868873 LOC103868901
LOC103868902 LOC103868920 LOC103868932 LOC103868945 LOC103868970 LOC103868991 LOC103869026 LOC103869049 LOC103869072 LOC103869087 LOC103869099 LOC103869134 LOC103869135 LOC103869139 LOC103869167 LOC103869216 LOC103869281 LOC103869316 LOC103869326 LOC103869337 LOC103869342 LOC103869355 LOC103869356 LOC103869382 LOC103869402
LOC103869403 LOC103869429 LOC103869441 LOC103869445 LOC103869460 LOC103869461 LOC103869578 LOC103869579 LOC103869595 LOC103869615 LOC103869630 LOC103869653 LOC103869656 LOC103869703 LOC103869704 LOC103869710 LOC103869720 LOC103869727 LOC103869792 LOC103869795 LOC103869807 LOC103869826 LOC103869847 LOC103869852 LOC103869861
LOC103869863 LOC103869865 LOC103869872 LOC103869894 LOC103869896 LOC103869902 LOC103869908 LOC103869919 LOC103869922 LOC103869940 LOC103869941 LOC103869945 LOC103870005 LOC103870010 LOC103870012 LOC103870036 LOC103870037 LOC103870039 LOC103870046 LOC103870077 LOC103870088 LOC103870103 LOC103870142 LOC103870162 LOC103870257
LOC103870263 LOC103870298 LOC103870321 LOC103870351 LOC103870430 LOC103870464 LOC103870475 LOC103870505 LOC103870518 LOC103870534 LOC103870547 LOC103870556 LOC103870573 LOC103870574 LOC103870607 LOC103870614 LOC103870624 LOC103870633 LOC103870663 LOC103870716 LOC103870783 LOC103870791 LOC103870817 LOC103870838 LOC103870852
LOC103870907 LOC103870908 LOC103870925 LOC103870939 LOC103870946 LOC103870973 LOC103870976 LOC103870992 LOC103871009 LOC103871063 LOC103871088 LOC103871090 LOC103871109 LOC103871110 LOC103871116 LOC103871125 LOC103871143 LOC103871170 LOC103871224 LOC103871228 LOC103871260 LOC103871429 LOC103871441 LOC103871511 LOC103871513
LOC103871515 LOC103871531 LOC103871535 LOC103871562 LOC103871572 LOC103871589 LOC103871591 LOC103871674 LOC103871675 LOC103871688 LOC103871787 LOC103871832 LOC103871869 LOC103871884 LOC103871895 LOC103871896 LOC103871901 LOC103871929 LOC103871949 LOC103871953 LOC103871978 LOC103872001 LOC103872011 LOC103872051 LOC103872053
LOC103872063 LOC103872068 LOC103872077 LOC103872080 LOC103872082 LOC103872111 LOC103872128 LOC103872167 LOC103872169 LOC103872199 LOC103872212 LOC103872247 LOC103872288 LOC103872298 LOC103872321 LOC103872324 LOC103872349 LOC103872355 LOC103872400 LOC103872410 LOC103872412 LOC103872415 LOC103872429 LOC103872447 LOC103872465
LOC103872470 LOC103872497 LOC103872499 LOC103872514 LOC103872561 LOC103872602 LOC103872615 LOC103872633 LOC103872636 LOC103872650 LOC103872653 LOC103872655 LOC103872681 LOC103872687 LOC103872690 LOC103872692 LOC103872705 LOC103872710 LOC103872712 LOC103872718 LOC103872723 LOC103872727 LOC103872747 LOC103872751 LOC103872767
LOC103872768 LOC103872778 LOC103872797 LOC103872798 LOC103872828 LOC103872844 LOC103872850 LOC103872856 LOC103872901 LOC103872921 LOC103872924 LOC103873010 LOC103873024 LOC103873036 LOC103873038 LOC103873058 LOC103873071 LOC103873076 LOC103873105 LOC103873125 LOC103873150 LOC103873188 LOC103873189 LOC103873195 LOC103873196
LOC103873264 LOC103873270 LOC103873274 LOC103873277 LOC103873294 LOC103873295 LOC103873298 LOC103873318 LOC103873429 LOC103873479 LOC103873511 LOC103873522 LOC103873525 LOC103873542 LOC103873567 LOC103873580 LOC103873600 LOC103873613 LOC103873630 LOC103873631 LOC103873639 LOC103873648 LOC103873687 LOC103873688 LOC103873774
LOC103873775 LOC103873801 LOC103873813 LOC103873815 LOC103873818 LOC103873844 LOC103873905 LOC103873907 LOC103873919 LOC103873921 LOC103873941 LOC103873943 LOC103873961 LOC103873964 LOC103873977 LOC103873999 LOC103874050 LOC103874116 LOC103874185 LOC103874203 LOC103874264 LOC103874275 LOC103874276 LOC103874335 LOC103874336
LOC103874363 LOC103874364 LOC103874406 LOC103874409 LOC103874412 LOC103874422 LOC103874470 LOC103874481 LOC103874490 LOC103874511 LOC103874522 LOC103874526 LOC103874528 LOC103874562 LOC103874584 LOC103874606 LOC103874623 LOC103874630 LOC103874631 LOC103874674 LOC103874680 LOC103874687 LOC103874769 LOC103874771 LOC103874812
LOC103874824 LOC103874879 LOC103874907 LOC103874909 LOC103874914 LOC103874962 LOC103874973 LOC103874974 LOC103874975 LOC103874994 LOC103875018 LOC103875021 LOC103875058 LOC103875074 LOC103875098 LOC103875135 LOC103875160 LOC103875173 LOC103875201 LOC103875264 LOC103875265 LOC103875267 LOC103875312 LOC103875329 LOC103875352
LOC103875401 LOC103875447 MIR164A TRNAA-AGC TRNAD-GUC TRNAG-GCC TRNAH-GUG TRNAK-UUU TRNAL-AAG TRNAL-CAA TRNAL-UAG TRNAM-CAU TRNAP-UGG TRNAQ-UUG TRNAR-ACG TRNAR-CCU TRNAS-CGA TRNAT-CGU TRNAV-CAC TRNAV-GAC TRNAW-CCA TRNAY-GUA
